FMN biosynthesis in Syrrhaptes paradoxus

Class: Cofactor biosynthesis. Proteins placed by automatic annotation (unreviewed entries).

Sub-pathway: FMN from riboflavin (ATP route)
Step 1 of 1: riboflavin kinase (EC 2.7.1.26). Genes: Rfk_0 (SYRPAR_R07661, A0A7L3B0C6), Rfk_1 (SYRPAR_R07799, A0A7L3B631)
  riboflavin + ATP = FMN + ADP + H(+) [RHEA:14357]
